Fatty Acids bound to GPR40 (FFAR1) regulate insulin secretion

Organism: Mus musculus
Source: Reactome R-MMU-434316; GO: positive regulation of insulin secretion (GO:0032024)

Inferred computationally, by protein orthology, from the curated human pathway; names of forms and residue numbers follow that pathway's proteins.

Evidence (PubMed): 17101212, 12629551, 19401434, 12565875, 18606873, 12496284, 19758793, 16289108

Parent pathway: Free fatty acids regulate insulin secretion

Steps, following the curated links (steps without a link are placed after those that make their inputs):

1. FFAR1 binds fatty acids
Equation: FFAR1 [plasma membrane] + FFAR1 ligands [extracellular region] -> FFAR1:FFAR1 ligands [plasma membrane]
Catalyst: FFAR1 [plasma membrane], bioactive lipid receptor activity
Where:
  FFAR1 ligands = any of PALM, pentadecanoate, OLEA, DDCX
  PALM = hexadecanoate
  OLEA = oleate
  DDCX = dodecanoate
  FFAR1:FFAR1 ligands = complex of FFAR1, FFAR1 ligands
Evidence (PubMed): 17101212, 12629551, 19401434, 12565875, 18606873, 12496284, 19758793, 16289108
Followed by: step 2

2. FFAR1:FFAR1 ligands activate Gq
Equation: G-alpha(q)11,14,15,Q:GDP:G-beta:G-gamma [plasma membrane] + GTP [cytosol] -> GDP [cytosol] + G-alpha(q)11,14,15,Q:G-beta:G-gamma [plasma membrane]
Catalyst: FFAR1:FFAR1 ligands [plasma membrane], guanyl-nucleotide exchange factor activity
Where:
  G-alpha(q)11,14,15,Q:GDP:G-beta:G-gamma = complex of G-alpha(q)11,14,15,Q:GDP, G-beta:G-gamma
  G-alpha(q)11,14,15,Q:GDP = complex of GDP, G(q) alpha 11,14,15,Q
  G(q) alpha 11,14,15,Q = any of GNA11, GNA14, GNAQ
  G-beta:G-gamma = complex of Ghost homologue of Guanine nucleotide-binding protein gamma subunit, Ghost homologue of Guanine nucleotide-binding protein beta subunit
  G-alpha(q)11,14,15,Q:G-beta:G-gamma = complex of G-beta:G-gamma, G-alpha(q) 11,14,15,Q:GTP
  G-alpha(q) 11,14,15,Q:GTP = complex of GTP, G(q) alpha 11,14,15,Q
Evidence (PubMed): 18827341, 17101212, 19398560, 16081037, 17130640, 15914509, 17395749, 18606873, 12496284

3. Activated Phospholipase C beta-1 hydrolyzes 1-Phosphatidyl-D-myo-inositol 4,5-bisphosphate
Equation: H2O [cytosol] + PIP2 [plasma membrane] -> IP3 [cytosol] + DAG [plasma membrane] + H+ [cytosol]
Catalyst: PLC beta1,2,3:G-alpha(q):GTP [plasma membrane], C-type glycerophospholipase activity (active unit: PLC beta1,2,3) (EC 3.1.4.3)
Where:
  PIP2 = 1-phosphatidyl-1D-myo-inositol 4,5-bisphosphate(5-)
  IP3 = 1D-myo-inositol 1,4,5-trisphosphate(6-)
  DAG = 1,2-diacyl-sn-glycerol
  PLC beta1,2,3:G-alpha(q):GTP = complex of G-alpha(q) 11,14,15,Q:GTP, PLC beta1,2,3
  PLC beta1,2,3 = any of PLCB1, PLCB2, PLCB3
Evidence (PubMed): 11588141, 2841328
Leads on, in another pathway, to: Diacylgycerol activates Protein kinase C, alpha type (in Acetylcholine regulates insulin secretion)

4. FFAR1 binds rosiglitazone
Equation: FFAR1 [plasma membrane] + rosiglizole [extracellular region] -> FFAR1:rosiglitazone [plasma membrane]
Where:
  rosiglizole = rosiglitazone [Guide to Pharmacology:1056]
  FFAR1:rosiglitazone = complex of FFAR1, rosiglizole
Evidence (PubMed): 33771587, 12565875, 24130766, 28206647

Participating genes (7): Ffar1, Gna11, Gna14, Gnaq, Plcb1, Plcb2, Plcb3